XMP biosynthesis via salvage pathway in Sneathiella chungangensis

Class: Purine metabolism. Proteins placed by automatic annotation (unreviewed entries).

Sub-pathway: XMP from xanthine
Step 1 of 1: xanthine phosphoribosyltransferase (EC 2.4.2.22); hypoxanthine phosphoribosyltransferase (EC 2.4.2.8). Genes: gpt (GQF03_06745, A0A845MEC8)
  XMP + diphosphate = xanthine + 5-phospho-alpha-D-ribose 1-diphosphate [RHEA:10800]
  IMP + diphosphate = hypoxanthine + 5-phospho-alpha-D-ribose 1-diphosphate [RHEA:17973]
  GMP + diphosphate = guanine + 5-phospho-alpha-D-ribose 1-diphosphate [RHEA:25424]
